O-Antigen nucleotide sugar biosynthesis - Mycolicibacterium phlei
KEGG pathway mphl00541
Organism: Mycolicibacterium phlei (Prokaryotes > Bacteria > Actinomycetota > Mycolicibacterium)
The steps and any description are KEGG's general ones. This genome's genes are matched to them by orthology.
Only part of this genome's gene assignments is listed here.
Class: Metabolism > Glycan biosynthesis and metabolism

[dTDP-L-Rha biosynthesis, Glc-1P => dTDP-L-Rha (module M00793, complete in this genome)]
1. D-Glucose 1-phosphate => dTDP-glucose. dTTP + D-Glucose 1-phosphate <=> Diphosphate + dTDP-glucose (R02328, EC 2.7.7.24). Catalysed by glucose-1-phosphate thymidylyltransferase: rmlA (MPHLCCUG_04719).
2. dTDP-glucose => dTDP-4-oxo-6-deoxy-D-glucose. dTDP-glucose <=> dTDP-4-oxo-6-deoxy-D-glucose + H2O (R06513, EC 4.2.1.46). Catalysed by dTDP-glucose 4,6-dehydratase: rmlB (MPHLCCUG_01369).
3. dTDP-4-oxo-6-deoxy-D-glucose <=> dTDP-4-dehydro-beta-L-rhamnose (R06514, EC 5.1.3.13). Catalysed by dTDP-4-dehydrorhamnose 3,5-epimerase: rmlC (MPHLCCUG_01368).
4. dTDP-4-dehydro-beta-L-rhamnose => dTDP-L-rhamnose. dTDP-L-rhamnose + NADP+ <=> dTDP-4-dehydro-beta-L-rhamnose + NADPH + H+ (R02777, EC 1.1.1.133). Catalysed by dTDP-4-dehydrorhamnose reductase: rmlD (MPHLCCUG_01622).

[Further reactions]
* UDP-glucose => UDP-glucuronate. UDP-glucose + H2O + 2 NAD+ <=> UDP-glucuronate + 2 NADH + 2 H+ (R00286, EC 1.1.1.22). Catalysed by UDPglucose 6-dehydrogenase: ywqF_1 (MPHLCCUG_00985).
* Sedoheptulose 7-phosphate <=> D-glycero-beta-D-manno-Heptose 7-phosphate (R05645, EC 5.3.1.28). Catalysed by D-sedoheptulose 7-phosphate isomerase: gmhA (MPHLCCUG_04119).
* Sedoheptulose 7-phosphate <=> D-glycero-alpha-D-manno-Heptose 7-phosphate (R09769, EC 5.3.1.28). Catalysed by D-sedoheptulose 7-phosphate isomerase: gmhA.
* UDP-N-acetyl-D-mannosamine => UDP-N-acetyl-D-mannosaminouronate. UDP-N-acetyl-D-mannosamine + 2 NAD+ + H2O <=> UDP-N-acetyl-D-mannosaminouronate + 2 NADH + 2 H+ (R03317, EC 1.1.1.336). Catalysed by UDP-N-acetyl-D-mannosaminuronic acid dehydrogenase: ywqF_2 (MPHLCCUG_01587).
* D-Mannose 1-phosphate <=> GDP-mannose. GTP + D-Mannose 1-phosphate <=> Diphosphate + GDP-mannose (R00885, EC 2.7.7.13). Catalysed by mannose-1-phosphate guanylyltransferase: hddC (MPHLCCUG_01624).
* D-Glucose 1-phosphate <=> UDP-glucose. UTP + D-Glucose 1-phosphate <=> Diphosphate + UDP-glucose (R00289, EC 2.7.7.9). Catalysed by UTP--glucose-1-phosphate uridylyltransferase: gtaB (MPHLCCUG_00965).
* N-Acetyl-alpha-D-glucosamine 1-phosphate => UDP-N-acetyl-alpha-D-glucosamine. UTP + N-Acetyl-alpha-D-glucosamine 1-phosphate <=> Diphosphate + UDP-N-acetyl-alpha-D-glucosamine (R00416, EC 2.7.7.23). Catalysed by bifunctional UDP-N-acetylglucosamine pyrophosphorylase / glucosamine-1-phosphate N-acetyltransferase: glmU (MPHLCCUG_04362).

[Modules complete in this genome]
* dTDP-L-Rha biosynthesis, Glc-1P => dTDP-L-Rha (M00793)
